L-valine biosynthesis in Aeromonas simiae

Class: Amino-acid biosynthesis. Proteins placed by automatic annotation (unreviewed entries).

Sub-pathway: L-valine from pyruvate
Step 1 of 4: acetolactate synthase (EC 2.2.1.6). Genes: FE240_01190 (A0A5J6WT08), ilvN (FE240_01195, A0A5J6WU91), FE240_00030 (A0A5J6X1A1)
  2 pyruvate + H(+) = (2S)-2-acetolactate + CO2 [RHEA:25249]
Step 2 of 4: ketol-acid reductoisomerase (NADP(+)) (EC 1.1.1.86); ketol-acid reductoisomerase [NAD(P)(+)] (EC 1.1.1.383). Genes: ilvC (FE240_18320, A0A5J6WZG2)
  (2R)-2,3-dihydroxy-3-methylbutanoate + NADP(+) = (2S)-2-acetolactate + NADPH + H(+) [RHEA:22068]
  (2R,3R)-2,3-dihydroxy-3-methylpentanoate + NADP(+) = (S)-2-ethyl-2-hydroxy-3-oxobutanoate + NADPH + H(+) [RHEA:13493]
Step 3 of 4: dihydroxy-acid dehydratase (EC 4.2.1.9). Genes: ilvD (FE240_00015, A0A5J6WQF5)
  (2R,3R)-2,3-dihydroxy-3-methylpentanoate = (S)-3-methyl-2-oxopentanoate + H2O [RHEA:27694]
  (2R)-2,3-dihydroxy-3-methylbutanoate = 3-methyl-2-oxobutanoate + H2O [RHEA:24809]
Step 4 of 4: branched-chain-amino-acid transaminase (EC 2.6.1.42). Genes: ilvE (FE240_00020, A0A5J6WU51)
  L-leucine + 2-oxoglutarate = 4-methyl-2-oxopentanoate + L-glutamate [RHEA:18321]
  L-valine + 2-oxoglutarate = 3-methyl-2-oxobutanoate + L-glutamate [RHEA:24813]
  L-isoleucine + 2-oxoglutarate = (S)-3-methyl-2-oxopentanoate + L-glutamate [RHEA:24801]
